Organism: Gemmatirosa kalamazoonensis KBS708, genome GCF_000522985.1 (Other_Bacteria); 8 of 12 orthologous groups of one pathway present.

- ribA, GTP cyclohydrolase II (COG0807; EC 3.5.4.25): J421_RS15635 (WP_025412119.1, 401 aa)
- ArfB, 2-amino-5-formylamino-6-ribosylaminopyrimidin-4-one 5'-monophosphate deformylase (COG1402; EC 3.5.1.102): J421_RS05095 (WP_025410087.1, 254 aa), J421_RS14555 (WP_158508799.1, 254 aa), J421_RS25580 (WP_236646340.1, 295 aa)
- RibD1, Diaminohydroxyphosphoribosylaminopyrimidine deaminase (COG0117; EC 3.5.4.26): J421_RS15625 (WP_104022682.1, 362 aa)
- RibD2, 5-amino-6-(5-phosphoribosylamino)uracil reductase (COG1985; EC 1.1.1.193): J421_RS09565 (WP_025410959.1, 237 aa), J421_RS11385 (WP_025411303.1, 269 aa), J421_RS15625 (WP_104022682.1, 362 aa)
- RibB, 3,4-dihydroxy-2-butanone 4-phosphate synthase (COG0108; EC 4.1.99.12): J421_RS15635 (WP_025412119.1, 401 aa)
- RibE, 6,7-dimethyl-8-ribityllumazine synthase (COG0054; EC 2.5.1.78): J421_RS15640 (WP_025412120.1, 175 aa)
- RibC, Riboflavin synthase (COG0307; EC 2.5.1.9): J421_RS15630 (WP_025412118.1, 200 aa)
- RibF1, FAD synthase (COG0196; EC 2.7.7.2): J421_RS16020 (WP_025412195.1, 324 aa)
Not found in this genome: gch3 (COG2429), RibCA (COG1731), RifK (COG1339), RibL (COG0615)

Pathway or system: Riboflavin/FAD biosynthesis.
